EMBL GEMs Nitrosomonas aestuarii Nm69: Pyrimidine metabolism
Organism: Nitrosomonas aestuarii Nm69
4 reactions and 3 genes.
The model file names no subsystems; reactions are grouped by the subsystem or pathway that their identifiers have in BiGG, VMH, KEGG or MetaCyc, so a group may be only a fragment of its pathway.

1. DCTP deaminase, EC 3.5.4.13
   CTP + H+ + H2O -> Ammonium + UTP  (cytosol)
   Genes: WP_090700313.1

2. Nucleoside-triphosphatase (UTP), EC 3.6.1.5
   H2O + UTP -> H+ + Phosphate + UDP  (cytosol)
   Genes: WP_090703795.1

3. ITP:cytidine 5'-phosphotransferase, EC 2.7.1.48
   Cytidine + ITP -> CMP + H+ + IDP  (cytosol)

4. Pyruvate kinase(5), EC 2.7.1.40
   H+ + IDP + Phosphoenolpyruvate -> ITP + Pyruvate  (cytosol)
   Genes: WP_090699001.1